L-threonine biosynthesis in Geobacillus zalihae

Class: Amino-acid biosynthesis. Proteins placed by automatic annotation (unreviewed entries).

Sub-pathway: L-threonine from L-aspartate
Step 1 of 5: aspartate kinase (EC 2.7.2.4). Genes: dapG (IC807_01985, A0A1V9CG22), IC807_12045 (A0A7H1RSC5)
  L-aspartate + ATP = 4-phospho-L-aspartate + ADP [RHEA:23776]
Step 2 of 5: aspartate-semialdehyde dehydrogenase (EC 1.2.1.11). Genes: asd (IC807_01980, A0A7H1RW53)
  L-aspartate 4-semialdehyde + phosphate + NADP(+) = 4-phospho-L-aspartate + NADPH + H(+) [RHEA:24284]
Step 3 of 5: homoserine dehydrogenase (EC 1.1.1.3). Genes: IC807_10965 (A0A7H1SHW2)
  L-homoserine + NADP(+) = L-aspartate 4-semialdehyde + NADPH + H(+) [RHEA:15761]
Step 4 of 5: homoserine kinase (EC 2.7.1.39). Genes: thrB (IC807_10955, A0A7H1RRT2)
  L-homoserine + ATP = O-phospho-L-homoserine + ADP + H(+) [RHEA:13985]
Step 5 of 5: threonine synthase (EC 4.2.3.1). Genes: IC807_10960 (A0A7H1RRT3)
  O-phospho-L-homoserine + H2O = L-threonine + phosphate [RHEA:10840]
